Pathway: Alanine, aspartate and glutamate metabolism - Pyrodictium abyssi
KEGG pathway pabi00250
Organism: Pyrodictium abyssi (Prokaryotes > Archaea > Thermoproteota > Pyrodictium)
The steps and any description are KEGG's general ones. This genome's genes are matched to them by orthology.
Class: Metabolism > Amino acid metabolism

## Reactions
- 4-Aminobutanoate <=> Succinate semialdehyde. 4-Aminobutanoate + 2-Oxoglutarate <=> Succinate semialdehyde + L-Glutamate (R01648, EC 2.6.1.19). Catalysed by 4-aminobutyrate aminotransferase: PABY_16040.
- L-Glutamate <=> Ammonia + 2-Oxoglutarate. L-Glutamate + NAD+ + H2O <=> 2-Oxoglutarate + Ammonia + NADH + H+ (R00243, EC 1.4.1.3). Catalysed by glutamate dehydrogenase (NAD(P)+): PABY_15910.
- L-Glutamate <=> Ammonia + 2-Oxoglutarate. L-Glutamate + NADP+ + H2O <=> 2-Oxoglutarate + Ammonia + NADPH + H+ (R00248, EC 1.4.1.13, 1.4.1.3). Catalysed by glutamate dehydrogenase (NAD(P)+): PABY_15910; glutamate synthase (NADPH) small chain: PABY_18200.
- L-Glutamine + 2-Oxoglutarate => L-Glutamate. 2 L-Glutamate + NADP+ <=> L-Glutamine + 2-Oxoglutarate + NADPH + H+ (R00114, EC 1.4.1.13). Catalysed by glutamate synthase (NADPH) small chain: PABY_18200.
- L-Glutamate => L-Glutamine. ATP + L-Glutamate + Ammonia <=> ADP + Orthophosphate + L-Glutamine (R00253, EC 6.3.1.2). Catalysed by glutamine synthetase: glnA (PABY_09880).
- L-Glutamine => Ammonia + L-Glutamate. L-Glutamine + H2O <=> L-Glutamate + Ammonia (R00256, EC 3.5.1.2, 6.3.5.5). Catalysed by carbamoyl-phosphate synthase large subunit: carB (PABY_00980), PABY_19470; carbamoyl-phosphate synthase small subunit: carA (PABY_00990); phosphoribosylformylglycinamidine synthase subunit PurQ / glutaminase: purQ (PABY_13790).
- L-Glutamine => Carbamoyl phosphate. 2 ATP + L-Glutamine + HCO3- + H2O <=> 2 ADP + Orthophosphate + L-Glutamate + Carbamoyl phosphate (R00575, EC 6.3.5.5). Catalysed by carbamoyl-phosphate synthase large subunit: carB, PABY_19470; carbamoyl-phosphate synthase small subunit: carA.
- L-Glutamine => D-Glucosamine 6-phosphate. L-Glutamine + D-Fructose 6-phosphate <=> L-Glutamate + D-Glucosamine 6-phosphate (R00768, EC 2.6.1.16). Catalysed by glutamine---fructose-6-phosphate transaminase (isomerizing): glmS (PABY_16940).
- L-Glutamine => 5-Phosphoribosylamine. 5-Phosphoribosylamine + Diphosphate + L-Glutamate <=> L-Glutamine + 5-Phospho-alpha-D-ribose 1-diphosphate + H2O (R01072, EC 2.4.2.14). Catalysed by amidophosphoribosyltransferase: PABY_13760, purF (PABY_13770).
- L-Aspartate <=> Oxaloacetate. L-Aspartate + 2-Oxoglutarate <=> Oxaloacetate + L-Glutamate (R00355, EC 2.6.1.1). Catalysed by aspartate aminotransferase: PABY_07280.
- L-Asparagine => L-Aspartate. L-Asparagine + H2O <=> L-Aspartate + Ammonia (R00485, EC 3.5.1.1). Catalysed by L-asparaginase / beta-aspartyl-peptidase: PABY_22290.
- L-Aspartate <=> L-Asparagine. ATP + L-Aspartate + L-Glutamine + H2O <=> AMP + Diphosphate + L-Asparagine + L-Glutamate (R00578, EC 6.3.5.4). Catalysed by asparagine synthase (glutamine-hydrolysing): PABY_14650.
- L-Aspartate => N6-(1,2-Dicarboxyethyl)-AMP. GTP + IMP + L-Aspartate <=> GDP + Orthophosphate + N6-(1,2-Dicarboxyethyl)-AMP (R01135, EC 6.3.4.4). Catalysed by adenylosuccinate synthase: PABY_05350.
- N6-(1,2-Dicarboxyethyl)-AMP => Fumarate. N6-(1,2-Dicarboxyethyl)-AMP <=> Fumarate + AMP (R01083, EC 4.3.2.2). Catalysed by adenylosuccinate lyase: purB (PABY_05330).
- L-Aspartate => N-Carbamoyl-L-aspartate. Carbamoyl phosphate + L-Aspartate <=> Orthophosphate + N-Carbamoyl-L-aspartate (R01397, EC 2.1.3.2). Catalysed by aspartate carbamoyltransferase catalytic subunit: pyrB (PABY_04180); aspartate carbamoyltransferase regulatory subunit: pyrI (PABY_04170).
- L-Aspartate => N-(L-Arginino)succinate. ATP + L-Citrulline + L-Aspartate <=> AMP + Diphosphate + N-(L-Arginino)succinate (R01954, EC 6.3.4.5). Catalysed by argininosuccinate synthase: PABY_01010.
- N-(L-Arginino)succinate => Fumarate. N-(L-Arginino)succinate <=> Fumarate + L-Arginine (R01086, EC 4.3.2.1). Catalysed by argininosuccinate lyase: argH (PABY_01000).

## Compounds on the reference map, across all species
Ammonia; Pyruvate; L-Glutamate; 2-Oxoglutarate; Oxaloacetate; L-Alanine; Succinate; L-Aspartate; L-Glutamine; Fumarate; L-Asparagine; Citrate; Carbamoyl phosphate; Succinate semialdehyde; 4-Aminobutanoate; D-Glucosamine 6-phosphate; D-Aspartate; N-Carbamoyl-L-aspartate; 2-Oxoglutaramate; N-Acetyl-L-aspartate; 2-Oxosuccinamate; 5-Phosphoribosylamine; N-(L-Arginino)succinate; N6-(1,2-Dicarboxyethyl)-AMP; (S)-1-Pyrroline-5-carboxylate; N-Acetylaspartylglutamate; beta-Citryl-L-glutamate; N-Acetylaspartylglutamylglutamate

## Related pathways
- Glycolysis / Gluconeogenesis; Citrate cycle (TCA cycle); Arginine biosynthesis; Purine metabolism; Pyrimidine metabolism; Glycine, serine and threonine metabolism; Monobactam biosynthesis; Lysine biosynthesis; Arginine and proline metabolism; Histidine metabolism; beta-Alanine metabolism; Cyanoamino acid metabolism; D-Amino acid metabolism; Glutathione metabolism; Amino sugar and nucleotide sugar metabolism; Pyruvate metabolism; Glyoxylate and dicarboxylate metabolism; Butanoate metabolism; C5-Branched dibasic acid metabolism; Nicotinate and nicotinamide metabolism; Pantothenate and CoA biosynthesis; Porphyrin metabolism; Nitrogen metabolism
